AMP biosynthesis via de novo pathway in Marinomonas aquiplantarum

Class: Purine metabolism. Proteins placed by automatic annotation (unreviewed entries).

Sub-pathway: AMP from IMP
Step 1 of 2: adenylosuccinate synthase (EC 6.3.4.4). Genes: purA (DFP76_107118, A0A366CXI3)
  IMP + L-aspartate + GTP = N(6)-(1,2-dicarboxyethyl)-AMP + GDP + phosphate + 2 H(+) [RHEA:15753]
Step 2 of 2: adenylosuccinate lyase (EC 4.3.2.2). Genes: DFP76_104187 (A0A366CZY4)
  N(6)-(1,2-dicarboxyethyl)-AMP = fumarate + AMP [RHEA:16853]
  (2S)-2-[5-amino-1-(5-phospho-beta-D-ribosyl)imidazole-4-carboxamido]succinate = 5-amino-1-(5-phospho-beta-D-ribosyl)imidazole-4-carboxamide + fumarate [RHEA:23920]
